A KEGG organism pathway
Organism: Methanohalophilus mahii (Prokaryotes > Archaea > Methanobacteriota > Methanohalophilus)
Genes are placed on KEGG's reference pathway by orthology. The organism may not use every step.

Reactions
- D-Glutamine => D-Glutamate. D-Glutamine + H2O <=> D-Glutamate + Ammonia (R01579, EC 3.5.1.2). Catalysed by phosphoribosylformylglycinamidine synthase subunit PurQ / glutaminase: Mmah_1330.
- meso-2,6-Diaminoheptanedioate => L-Lysine. meso-2,6-Diaminoheptanedioate <=> L-Lysine + CO2 (R00451, EC 4.1.1.20). Catalysed by diaminopimelate decarboxylase: Mmah_0892.

This pathway is D-Amino acid metabolism - Methanohalophilus mahii.
KEGG pathway mmh00470
Class: Metabolism > Metabolism of other amino acids
